Peptidyl-diphthamide biosynthesis in Methanosarcina acetivorans C2A

Class: Protein modification. Proteins placed by automatic annotation (unreviewed entries).

Member: 2-(3-amino-3-carboxypropyl)histidine synthase (EC 2.5.1.108). Genes: MA_0718 (Q8TSS7)
  L-histidyl-[translation elongation factor 2] + S-adenosyl-L-methionine = 2-[(3S)-amino-3-carboxypropyl]-L-histidyl-[translation elongation factor 2] + S-methyl-5'-thioadenosine + H(+) [RHEA:36783]
